Pathway: Folate biosynthesis - Candidatus Kinetoplastidibacterium blastocrithidiae (ex Strigomonas culicis)
KEGG pathway kbl00790
Organism: Candidatus Kinetoplastidibacterium blastocrithidiae (ex Strigomonas culicis) (Prokaryotes > Bacteria > Betaproteobacteria > Kinetoplastidibacterium)
Derived from the reference map by orthology, which does not show that the pathway is active here.
Class: Metabolism > Metabolism of cofactors and vitamins

[PreQ1 biosynthesis, GTP => 7-Aminomethyl-7-deazaguanine (module M00988, complete in this genome)]
Step 1: GTP => Formamidopyrimidine nucleoside triphosphate. GTP + H2O <=> Formamidopyrimidine nucleoside triphosphate (R00428, EC 3.5.4.16). Catalysed by GTP cyclohydrolase IB: CKBE_00493.
Step 2: Formamidopyrimidine nucleoside triphosphate => 2,5-Diaminopyrimidine nucleoside triphosphate. Formamidopyrimidine nucleoside triphosphate + H2O <=> 2,5-Diaminopyrimidine nucleoside triphosphate + Formate (R05046, EC 3.5.4.16). Catalysed by GTP cyclohydrolase IB: CKBE_00493.
Step 3: 2,5-Diaminopyrimidine nucleoside triphosphate <=> 2,5-Diamino-6-(5'-triphosphoryl-3',4'-trihydroxy-2'-oxopentyl)-amino-4-oxopyrimidine (R05048, EC 3.5.4.16). Catalysed by GTP cyclohydrolase IB: CKBE_00493.
Step 4: 2,5-Diamino-6-(5'-triphosphoryl-3',4'-trihydroxy-2'-oxopentyl)-amino-4-oxopyrimidine => 7,8-Dihydroneopterin 3'-triphosphate. 7,8-Dihydroneopterin 3'-triphosphate + H2O <=> 2,5-Diamino-6-(5'-triphosphoryl-3',4'-trihydroxy-2'-oxopentyl)-amino-4-oxopyrimidine (R04639, EC 3.5.4.16). Catalysed by GTP cyclohydrolase IB: CKBE_00493.
Step 5: 7,8-Dihydroneopterin 3'-triphosphate => 6-Carboxy-5,6,7,8-tetrahydropterin. 7,8-Dihydroneopterin 3'-triphosphate + H2O <=> 6-Carboxy-5,6,7,8-tetrahydropterin + Acetaldehyde + Triphosphate (R09959, EC 4.1.2.50). Catalysed by 6-pyruvoyltetrahydropterin/6-carboxytetrahydropterin synthase: queD (CKBE_00384).
Step 6: 6-Carboxy-5,6,7,8-tetrahydropterin => 7-Carboxy-7-carbaguanine. 6-Carboxy-5,6,7,8-tetrahydropterin <=> 7-Carboxy-7-carbaguanine + Ammonia (R10002, EC 4.3.99.3). Catalysed by 7-carboxy-7-deazaguanine synthase: CKBE_00383.
Step 7: 7-Carboxy-7-carbaguanine => 7-Cyano-7-carbaguanine. 2 ATP + Ammonia + 7-Carboxy-7-carbaguanine <=> 2 AMP + 2 Diphosphate + 7-Cyano-7-carbaguanine (R09978, EC 6.3.4.20). Catalysed by 7-cyano-7-deazaguanine synthase: CKBE_00242.
Step 8: 7-Cyano-7-carbaguanine => 7-Aminomethyl-7-carbaguanine. 7-Aminomethyl-7-carbaguanine + 2 NADP+ <=> 7-Cyano-7-carbaguanine + 2 NADPH + 2 H+ (R07605, EC 1.7.1.13). Catalysed by 7-cyano-7-deazaguanine reductase: queF (CKBE_00706).

[Tetrahydrofolate biosynthesis, GTP => THF (module M00126, partly present)]
Step 1: GTP => Formamidopyrimidine nucleoside triphosphate. Reaction R00428 (CKBE_00493), as in step 1 of module M00988.
Step 2: Formamidopyrimidine nucleoside triphosphate => 2,5-Diaminopyrimidine nucleoside triphosphate. Reaction R05046 (CKBE_00493), as in step 2 of module M00988.
Step 3: 2,5-Diaminopyrimidine nucleoside triphosphate => 2,5-Diamino-6-(5'-triphosphoryl-3',4'-trihydroxy-2'-oxopentyl)-amino-4-oxopyrimidine. Reaction R05048 (CKBE_00493), as in step 3 of module M00988.
Step 4: 2,5-Diamino-6-(5'-triphosphoryl-3',4'-trihydroxy-2'-oxopentyl)-amino-4-oxopyrimidine => 7,8-Dihydroneopterin 3'-triphosphate. Reaction R04639 (CKBE_00493), as in step 4 of module M00988.
Step 5: 7,8-Dihydroneopterin 3'-triphosphate => Dihydroneopterin phosphate. Reaction R04638. No gene is listed for this step.
Step 6: Dihydroneopterin phosphate => 7,8-Dihydroneopterin. Reaction R04621. No gene is listed for this step.
Step 7: 7,8-Dihydroneopterin => 6-(Hydroxymethyl)-7,8-dihydropterin. 7,8-Dihydroneopterin <=> Glycolaldehyde + 6-(Hydroxymethyl)-7,8-dihydropterin (R03504, EC 4.1.2.25). Catalysed by 7,8-dihydroneopterin aldolase/epimerase/oxygenase: folB (CKBE_00211).
Step 8: 6-(Hydroxymethyl)-7,8-dihydropterin => 6-Hydroxymethyl-7,8-dihydropterin diphosphate. ATP + 6-(Hydroxymethyl)-7,8-dihydropterin <=> AMP + 6-Hydroxymethyl-7,8-dihydropterin diphosphate (R03503, EC 2.7.6.3). Catalysed by 2-amino-4-hydroxy-6-hydroxymethyldihydropteridine diphosphokinase: folK (CKBE_00676).
Step 9: From the product of step 7: 6-(Hydroxymethyl)-7,8-dihydropterin => Dihydropteroate. 6-(Hydroxymethyl)-7,8-dihydropterin + 4-Aminobenzoate <=> Dihydropteroate + H2O (R03066, EC 2.5.1.15). Catalysed by dihydropteroate synthase: folP (CKBE_00308).
Step 10: From the product of step 8: 6-Hydroxymethyl-7,8-dihydropterin diphosphate => Dihydropteroate. 6-Hydroxymethyl-7,8-dihydropterin diphosphate + 4-Aminobenzoate <=> Diphosphate + Dihydropteroate (R03067, EC 2.5.1.15). Catalysed by dihydropteroate synthase: folP.
Step 11: Dihydropteroate => Dihydrofolate. ATP + Dihydropteroate + L-Glutamate <=> ADP + Orthophosphate + Dihydrofolate (R02237, EC 6.3.2.12, 6.3.2.17). Catalysed by dihydrofolate synthase / folylpolyglutamate synthase: folC (CKBE_00434).
Step 12: Dihydrofolate <=> Tetrahydrofolate. Tetrahydrofolate + NAD+ <=> Dihydrofolate + NADH + H+ (R00936, EC 1.5.1.3). Catalysed by dihydrofolate reductase: folA (CKBE_00254). Alternatively: Tetrahydrofolate + NADP+ <=> Dihydrofolate + NADPH + H+ (R00939, EC 1.5.1.3). Catalysed by dihydrofolate reductase: folA.

[Further reactions]
* GTP => 2,5-Diamino-6-(5-phospho-D-ribosylamino)pyrimidin-4(3H)-one. GTP + 4 H2O <=> Formate + 2,5-Diamino-6-(5-phospho-D-ribosylamino)pyrimidin-4(3H)-one + 2 Orthophosphate (R00425, EC 3.5.4.25). Catalysed by 3,4-dihydroxy 2-butanone 4-phosphate synthase / GTP cyclohydrolase II: CKBE_00397.
* 7,8-Dihydroneopterin 3'-triphosphate => 6-Pyruvoyltetrahydropterin. 7,8-Dihydroneopterin 3'-triphosphate <=> 6-Pyruvoyltetrahydropterin + Triphosphate (R04286, EC 4.2.3.12). Catalysed by 6-pyruvoyltetrahydropterin/6-carboxytetrahydropterin synthase: queD.
* 7,8-Dihydroneopterin => 7,8-Dihydroxanthopterin. 7,8-Dihydroneopterin + Oxygen <=> 7,8-Dihydroxanthopterin + Formate + Glycolaldehyde (R11037, EC 1.13.11.81). Catalysed by 7,8-dihydroneopterin aldolase/epimerase/oxygenase: folB.
* 7,8-Dihydroneopterin <=> 7,8-Dihydromonapterin (R11073, EC 5.1.99.8). Catalysed by 7,8-dihydroneopterin aldolase/epimerase/oxygenase: folB.
* Dihydrofolate <=> Folate. Dihydrofolate + NAD+ <=> Folate + NADH + H+ (R02235, EC 1.5.1.3). Catalysed by dihydrofolate reductase: folA.
* Folate => Tetrahydrofolate. Tetrahydrofolate + 2 NAD+ <=> Folate + 2 NADH + 2 H+ (R00937, EC 1.5.1.3). Catalysed by dihydrofolate reductase: folA.
* Tetrahydrofolate <=> THF-L-glutamate. ATP + Tetrahydrofolate + L-Glutamate <=> ADP + Orthophosphate + THF-L-glutamate (R00942, EC 6.3.2.17). Catalysed by dihydrofolate synthase / folylpolyglutamate synthase: folC.
* Folate => Tetrahydrofolate. Tetrahydrofolate + 2 NADP+ <=> Folate + 2 NADPH + 2 H+ (R00940, EC 1.5.1.3). Catalysed by dihydrofolate reductase: folA.
* Dihydrofolate <=> Folate. Dihydrofolate + NADP+ <=> Folate + NADPH + H+ (R02236, EC 1.5.1.3). Catalysed by dihydrofolate reductase: folA.
* 7,8-Dihydrobiopterin => Tetrahydrobiopterin. Tetrahydrobiopterin + NADP+ <=> 7,8-Dihydrobiopterin + NADPH + H+ (R11765, EC 1.5.1.3). Catalysed by dihydrofolate reductase: folA.
* THF-polyglutamate <=> THF-polyglutamate. ATP + THF-polyglutamate(n) + L-Glutamate <=> ADP + Orthophosphate + THF-polyglutamate(n+1) (R04241, EC 6.3.2.17). Catalysed by dihydrofolate synthase / folylpolyglutamate synthase: folC.

[Modules complete in this genome]
* PreQ1 biosynthesis, GTP => 7-Aminomethyl-7-deazaguanine (M00988)
